Target: Prdm1
Organism: Mus musculus (translated from human by orthology)
Identifier: Q60636
Protein name: PR domain zinc finger protein 1

Regulation collected from pathway and interaction resources:
Pias1 (E3 SUMO-protein ligase PIAS1) activates Prdm1 [SIGNOR; PMID 22555612]
Spib (Transcription factor Spi-B) inhibits Prdm1 [SPIKE; PMID 18552212]
Tp53 (Cellular tumor antigen p53) activates Prdm1 [SPIKE, Wang; PMID 18431400]
Signalling regulators without a cited paper, each activates Prdm1: Aurkb, Cdk5, Dyrk1b, Pak1, Srpk1, Tgfbr2 [Wang]
Bcl6 (B-cell lymphoma 6 protein homolog) represses transcription of Prdm1 [ExTRI, GEREDB, IntAct, NTNU.Curated, RegNetwork, TRED, DoRothEA confidence A; PMID 12165517, 18256039, 19405121, 20123757, 20483239, 21674482, 22406686]
Jun (Transcription factor Jun) induces transcription of Prdm1 [ExTRI, NTNU.Curated; PMID 12165517, 19237549, 22438909]
Pax5 (Paired box protein Pax-5) represses transcription of Prdm1 [DoRothEA-A, ExTRI, HTRI, HTRIdb, SIGNOR, TRRUST, DoRothEA confidence A; PMID 17682124, 22593617, 9120274]
Bach2 (Transcription regulator protein BACH2) represses transcription of Prdm1 [ExTRI, NTNU.Curated, ReMap, DoRothEA confidence D; PMID 17046816, 18256039]
Ar (Androgen receptor) regulates transcription of Prdm1 [HTRIdb; PMID 20610535]
Cebpb (CCAAT/enhancer-binding protein beta) induces transcription of Prdm1 [TRRUST, DoRothEA confidence D; PMID 19717648]
Ebf1 (Transcription factor COE1) represses transcription of Prdm1 [ExTRI, NTNU.Curated; PMID 22634309]
Egr1 (Early growth response protein 1) induces transcription of Prdm1 [ExTRI, NTNU.Curated; PMID 18604866]
Foxp3 (Forkhead box protein P3) regulates transcription of Prdm1 [HTRIdb; PMID 20554955]
Irf5 (Interferon regulatory factor 5) induces transcription of Prdm1 [ExTRI, NTNU.Curated; PMID 20176957]
Mafb (Transcription factor MafB) induces transcription of Prdm1 [ExTRI, IntAct, JASPAR, NTNU.Curated, DoRothEA confidence C; PMID 22820162]
Mafk (Transcription factor MafK) represses transcription of Prdm1 [ExTRI, NTNU.Curated; PMID 17046816]
Sp1 induces transcription of Prdm1 [ExTRI, NTNU.Curated; PMID 18604866]
Sp3 (Transcription factor Sp3) induces transcription of Prdm1 [ExTRI, NTNU.Curated; PMID 18604866]
Spi1 (Transcription factor PU.1) induces transcription of Prdm1 [ExTRI, NTNU.Curated; PMID 19828640]
Spib (Transcription factor Spi-B) represses transcription of Prdm1 [ExTRI, NTNU.Curated, TFe, DoRothEA confidence A; PMID 18552212]
Tp53 (Cellular tumor antigen p53) regulates transcription of Prdm1 [DoRothEA-reviews, HOCOMOCO, JASPAR, PAZAR, ReMap, DoRothEA confidence A; PMID 18431400]
Transcription factors without a cited paper, each regulates transcription of Prdm1: E2f1 [PAZAR, RegNetwork, TRED, DoRothEA confidence A]
Binding partners, no direction known: Atxn1 [HPRD, SPIKE; PMID 16713569]; Irf4 [HPRD, SPIKE; PMID 11342629, 16713569]; Tle1 [BioGRID, HPRD, SPIKE; PMID 9887105, 16713569]